Organism: Streptomyces broussonetiae. Proteins placed by automatic annotation (unreviewed entries).

Sub-pathway: D-ribose 5-phosphate from beta-D-ribopyranose
Step 1 of 2: D-ribose pyranase (EC 5.4.99.62). Genes: rbsD (GQF42_17395, A0A6I6N301)
  beta-D-ribopyranose = beta-D-ribofuranose [RHEA:25432]
Step 2 of 2: ribokinase (EC 2.7.1.15). Genes: rbsK (GQF42_13120, A0A6I6N5G7), rbsK (GQF42_17390, A0A6I6NKW0)
  D-ribose + ATP = D-ribose 5-phosphate + ADP + H(+) [RHEA:13697]

Pathway: D-ribose degradation (carbohydrate metabolism) in Streptomyces broussonetiae.
